# Nucleotide excision repair - Deinococcus soli (ex Cha et al. 2016)
KEGG pathway dch03420
Organism: Deinococcus soli (ex Cha et al. 2016) (Prokaryotes > Bacteria > Deinococcota > Deinococcus)
Projected from a reference pathway through KEGG orthologs, so not all of it need apply to this organism.
Only part of this genome's gene assignments is listed here.
Class: Genetic Information Processing > Replication and repair

[Genes]
* SY84_01405: NAD-dependent DNA ligase LigA [K01972; EC 6.5.1.2]
* SY84_15105: DNA polymerase I [K02335; EC 2.7.7.7]
* SY84_01165: ATPase AAA [K03657; EC 5.6.2.4]
* SY84_14320: DNA helicase UvrD [K03657; EC 5.6.2.4]
* SY84_14690: transcription-repair coupling factor [K03723; EC 5.6.2.4]
